Hydrogen sulfide biosynthesis in Candidozyma pseudohaemuli

Class: Sulfur metabolism. Proteins placed by automatic annotation (unreviewed entries).

Sub-pathway: sulfite from sulfate
Step 2 of 3: adenylyl-sulfate kinase (EC 2.7.1.25). Genes: C7M61_000565 (A0A2P7YY61)
  adenosine 5'-phosphosulfate + ATP = 3'-phosphoadenylyl sulfate + ADP + H(+) [RHEA:24152]
